# Nucleotide excision repair - Reichenbachiella carrageenanivorans
KEGG pathway rcg03420
Organism: Reichenbachiella carrageenanivorans (Prokaryotes > Bacteria > Bacteroidota > Reichenbachiella)
Genes are placed on KEGG's reference pathway by orthology. The organism may not use every step.
Class: Genetic Information Processing > Replication and repair

Genes
  mfd (N7E81_05070): transcription-repair coupling factor [K03723; EC 5.6.2.4]
  uvrA (N7E81_04605): excinuclease ABC subunit UvrA [K03701]
  uvrB (N7E81_12280): excinuclease ABC subunit UvrB [K03702]
  uvrC (N7E81_03425): excinuclease ABC subunit UvrC [K03703]
  N7E81_02900: UvrD-helicase domain-containing protein [K03657; EC 5.6.2.4]
  polA (N7E81_03970): DNA polymerase I [K02335; EC 2.7.7.7]
  ligA (N7E81_15885): NAD-dependent DNA ligase LigA [K01972; EC 6.5.1.2]
